Tetrahydrofolate interconversion in Formicarius rufipectus

Class: One-carbon metabolism. Proteins placed by automatic annotation (unreviewed entries).

Member: glycine hydroxymethyltransferase (EC 2.1.2.1). Genes: Shmt1 (FORRUF_R08091, A0A7L0NMF1)
  (6R)-5,10-methylene-5,6,7,8-tetrahydrofolate + glycine + H2O = (6S)-5,6,7,8-tetrahydrofolate + L-serine [RHEA:15481]
Member: methylenetetrahydrofolate reductase (NADPH) (EC 1.5.1.53); methylenetetrahydrofolate reductase [NAD(P)H] (EC 1.5.1.20). Genes: Mthfr (FORRUF_R12018, A0A7L0NI84)
  (6S)-5-methyl-5,6,7,8-tetrahydrofolate + NADP(+) = (6R)-5,10-methylene-5,6,7,8-tetrahydrofolate + NADPH + H(+) [RHEA:19817]
Member: methenyltetrahydrofolate cyclohydrolase (EC 3.5.4.9); formate--tetrahydrofolate ligase (EC 6.3.4.3). Genes: Mthfd1 (FORRUF_R06321, A0A7L0NZL8)
  (6R)-5,10-methenyltetrahydrofolate + H2O = (6R)-10-formyltetrahydrofolate + H(+) [RHEA:23700]
  (6S)-5,6,7,8-tetrahydrofolate + formate + ATP = (6R)-10-formyltetrahydrofolate + ADP + phosphate [RHEA:20221]
Other members. Genes: Mthfd1l (FORRUF_R00877, A0A7L0N227), Shmt2 (FORRUF_R06532, A0A7L0N4G1)
